A KEGG organism pathway
Organism: Methanospirillum purgamenti (Prokaryotes > Archaea > Methanobacteriota > Methanospirillum)
Derived from the reference map by orthology, which does not show that the pathway is active here.

Reactions:
D-Glucose 1-phosphate => dTDP-glucose. dTTP + D-Glucose 1-phosphate <=> Diphosphate + dTDP-glucose (R02328, EC 2.7.7.24). Catalysed by glucose-1-phosphate thymidylyltransferase: rfbA (KHC33_01540), KHC33_02675; UDP-N-acetylglucosamine diphosphorylase / glucose-1-phosphate thymidylyltransferase / UDP-N-acetylgalactosamine diphosphorylase / glucosamine-1-phosphate N-acetyltransferase / galactosamine-1-phosphate N-acetyltransferase: KHC33_02680.
dTDP-glucose => dTDP-4-oxo-6-deoxy-D-glucose. dTDP-glucose <=> dTDP-4-oxo-6-deoxy-D-glucose + H2O (R06513, EC 4.2.1.46). Catalysed by dTDP-glucose 4,6-dehydratase: rfbB (KHC33_01555).

Name of this pathway: Acarbose and validamycin biosynthesis - Methanospirillum purgamenti
KEGG pathway mrtj00525
Class: Metabolism > Biosynthesis of other secondary metabolites
